A KEGG organism pathway
Organism: Legionella longbeachae (Prokaryotes > Bacteria > other Gammaproteobacteria > Legionella)
Projected from a reference pathway through KEGG orthologs, so not all of it need apply to this organism.

Genes
  mfd (LLO_1943): Transcription-repair coupling factor [K03723; EC 5.6.2.4]
  uvrA (LLO_0551): excinuclease ABC subunit A [K03701]
  uvrB (LLO_3347): excinuclease ABC subunit B [K03702]
  uvrC (LLO_2652): putative excinuclease ABC subunit C [K03703]
  uvrD (LLO_1055): DNA helicase II [K03657; EC 5.6.2.4]
  polA (LLO_3316): DNA polymerase I [K02335; EC 2.7.7.7]
  lig (LLO_1933): DNA ligase [K01972; EC 6.5.1.2]
  LLO_1859: putative DEAD/DEAH box helicase [K10844; EC 5.6.2.3]

Name of this pathway: Nucleotide excision repair - Legionella longbeachae
KEGG pathway llo03420
Class: Genetic Information Processing > Replication and repair
